Organism: Brachypodium distachyon
Source: MapMan bin assignment (PLAZA 5.0)

Genes assigned to this bin (1):
- LOC100841222 (U1 small nuclear ribonucleoprotein A)

MapMan bin: RNA processing > pre-mRNA splicing > U2-type-intron-specific major spliceosome > U1 small nuclear ribonucleoprotein particle (snRNP) > protein factor (U1A)
Identifier: 16.2.1.1.2
Parent bin: RNA processing > pre-mRNA splicing > U2-type-intron-specific major spliceosome > U1 small nuclear ribonucleoprotein particle (snRNP)
